Organism: Mus musculus (translated from human by orthology)

Regulation collected from pathway and interaction resources:
- Binding partners, no direction known: Gstm4 [HINT, HuRI, IntAct; PMID 33961781, 31515488, 32296183]; [this gene product] [HINT, HPRD, HuRI, IntAct; PMID 1530570, 16189514, 19060904, 21516116, 31515488, 32296183]; Gstm7 [HINT, HPRD; PMID 10587441, 33961781, 1530570]

Target: Gstm5
Identifier: P48774
Protein name: Glutathione S-transferase Mu 5